# Riboflavin metabolism - Actinospongiicola halichondriae
KEGG pathway ahai00740
Organism: Actinospongiicola halichondriae (Prokaryotes > Bacteria > Actinomycetota > Actinospongiicola)
Genes are placed on KEGG's reference pathway by orthology. The organism may not use every step.
Only part of this genome's gene assignments is listed here.
Class: Metabolism > Metabolism of cofactors and vitamins

Reactions
2,5-Diamino-6-(5-phospho-D-ribosylamino)pyrimidin-4(3H)-one => 5-Amino-6-(5'-phosphoribosylamino)uracil. 2,5-Diamino-6-(5-phospho-D-ribosylamino)pyrimidin-4(3H)-one + H2O <=> 5-Amino-6-(5'-phosphoribosylamino)uracil + Ammonia (R03459, EC 3.5.4.26). Catalysed by diaminohydroxyphosphoribosylaminopyrimidine deaminase / 5-amino-6-(5-phosphoribosylamino)uracil reductase: ribD (AB8619_09230).
5-Amino-6-(5'-phosphoribosylamino)uracil => 5-Amino-6-(5'-phospho-D-ribitylamino)uracil. 5-Amino-6-(5'-phospho-D-ribitylamino)uracil + NADP+ <=> 5-Amino-6-(5'-phosphoribosylamino)uracil + NADPH + H+ (R03458, EC 1.1.1.193). Catalysed by diaminohydroxyphosphoribosylaminopyrimidine deaminase / 5-amino-6-(5-phosphoribosylamino)uracil reductase: ribD.
5-Amino-6-(1-D-ribitylamino)uracil + L-3,4-Dihydroxybutan-2-one 4-phosphate => 6,7-Dimethyl-8-(D-ribityl)lumazine. 5-Amino-6-(1-D-ribitylamino)uracil + L-3,4-Dihydroxybutan-2-one 4-phosphate <=> 6,7-Dimethyl-8-(D-ribityl)lumazine + 2 H2O + Orthophosphate (R04457, EC 2.5.1.78). Catalysed by 6,7-dimethyl-8-ribityllumazine synthase: ribH (AB8619_09215).
